# Camsap2
Organism: Rattus norvegicus (translated from human by orthology)
Identifier: D4AEC2
Protein name: Calmodulin-regulated spectrin-associated protein 2

Regulation collected from pathway and interaction resources:
- Signalling regulators without a cited paper, each acts on Camsap2: Chek1 [HPRD, PhosphoSite, iPTMnet]
- A0A0G2JSI8 regulates transcription of Camsap2 [HTRIdb; PMID 20610535]
- E2f4 regulates transcription of Camsap2 [HTRIdb; PMID 17531812]
- Foxp3 regulates transcription of Camsap2 [HTRIdb; PMID 20554955]
- Phosphorylation at Ser450 by Chek1 [PhosphoSite]
- Binding partners, no direction known: Ywhag [HINT, IntAct, SPIKE; PMID 17353931, 33961781, 35271311, 17145710]